# beta-Lactam resistance - Mammaliicoccus sciuri
KEGG pathway sscu01501
Organism: Mammaliicoccus sciuri (Prokaryotes > Bacteria > Bacilli > Mammaliicoccus)
The steps and any description are KEGG's general ones. This genome's genes are matched to them by orthology.
Class: Human Diseases > Drug resistance: antimicrobial

The beta-lactam antibiotics are the most widely used group of antibiotics, which exert their effect by interfering with the structural crosslinking of peptidoglycans in bacterial cell walls. Over the past decades, a rapid increase in the number of beta-lactam-resistant clinical isolates is observed. Bacterial resistance to beta-lactam antibiotics can be achieved by any of the following strategies: producing inactivating enzymes called beta-lactamases, altering the beta-lactam targets of penicillin-binding proteins (PBPs), reducing transport of beta-lactams into the periplasmic space via changes in porins, and using the mechanisms for exclusion of beta-lactams by way of efflux pumps. Resistance may result from intrinsic properties of organisms, through gene mutations, and through plasmid- and transposon-specified genes.

Interactions and regulation (reference wiring, genes placed by orthology):
- bla inhibits beta-Lactam antibiotics.
- beta-Lactam antibiotics inhibits CEP64_07660 [pbpA], CEP64_06070 [mrcA], CEP64_04620 [pbp1b], CEP64_05520 [pbp3] and CEP64_01290 [abcA].
- beta-Lactam antibiotics indirectly activates CEP64_08730 [oppA] group (CEP64_08730 [oppA], CEP64_08735 [oppA], CEP64_08740 [oppA], CEP64_08745 [oppA], CEP64_09305 [oppA], CEP64_08765 [oppB], CEP64_08760 [oppC], CEP64_08755 [oppD], CEP64_08750 [oppF]).

Genes:
- CEP64_08730: peptide ABC transporter substrate-binding protein [K15580]
- CEP64_08735: peptide ABC transporter substrate-binding protein [K15580]
- CEP64_08740: peptide ABC transporter substrate-binding protein [K15580]
- CEP64_08745: peptide ABC transporter substrate-binding protein [K15580]
- CEP64_09305: peptide ABC transporter substrate-binding protein [K15580]
- CEP64_08765: ABC transporter permease [K15581]
- CEP64_08760: ABC transporter permease [K15582]
- CEP64_08755: ABC transporter ATP-binding protein [K15583]
- CEP64_08750: ABC transporter ATP-binding protein [K10823]
- bla (CEP64_12965): BlaZ-like penicillin-hydrolyzing class A beta-lactamase [K18766; EC 3.5.2.6]
- CEP64_13620: PBP2a family beta-lactam-resistant peptidoglycan transpeptidase MecA1 [K02545; EC 3.4.16.4]
- CEP64_01290: ABC transporter ATP-binding protein [K18104; EC 7.6.2.2]
- CEP64_07660: PASTA domain-containing protein [K12552; EC 3.4.-.-]
- CEP64_05520: penicillin-binding protein 2 [K12553; EC 3.4.-.-]
- CEP64_06070: penicillin-binding protein [K05366; EC 2.4.99.28, 3.4.16.4]
- CEP64_04620: penicillin-binding protein [K03693]
